# ITGA2B
Organism: Gallus gallus

Ligands in cell-cell communication lists:
1. CD40LG (CD40 ligand): listed by ConnectomeDB2025; inferred from the human pair; PMID 11875495, 22461623
2. FBLN2: listed by ConnectomeDB2025; inferred from the human pair; PMID 7543056
3. FGA (Fibrinogen alpha chain): listed by ConnectomeDB2025; inferred from the human pair; PMID 15031111, 23551977
4. FGB (Fibrinogen beta chain (Fragment)): listed by ConnectomeDB2025; inferred from the human pair; PMID 15031111, 23551977
5. FGG: listed by ConnectomeDB2025; inferred from the human pair; PMID 15031111, 15378069, 18710925, 2018974, 23551977, 26631735
6. FN1 (Fibronectin): listed by ConnectomeDB2025; inferred from the human pair; PMID 15031111, 26631735, 8663002
7. L1CAM: listed by ConnectomeDB2025; inferred from the human pair; PMID 9396761
8. RELN (Reelin (Fragment)): listed by ConnectomeDB2025; inferred from the human pair; PMID 28943410
9. THBS1: listed by ConnectomeDB2025; inferred from the human pair; PMID 9169439
10. VTN: listed by ConnectomeDB2025; inferred from the human pair; PMID 1692034
11. VWF: listed by ConnectomeDB2025; inferred from the human pair; PMID 1737795